Ascorbate and aldarate metabolism - Seriola dumerili (greater amberjack)
KEGG pathway sdu00053
Organism: Seriola dumerili (greater amberjack) (Eukaryotes > Animals > Fishes > other Teleostei)
Derived from the reference map by orthology, which does not show that the pathway is active here.
Class: Metabolism > Carbohydrate metabolism

## Ascorbate biosynthesis, animals, glucose-1P => ascorbate (module M00129, partly present)
1) D-Glucose 1-phosphate => UDP-glucose. UTP + D-Glucose 1-phosphate <=> Diphosphate + UDP-glucose (R00289, EC 2.7.7.9). Catalysed by UTP--glucose-1-phosphate uridylyltransferase: ugp2b (111227428), 111232924.
2) UDP-glucose => UDP-glucuronate. UDP-glucose + H2O + 2 NAD+ <=> UDP-glucuronate + 2 NADH + 2 H+ (R00286, EC 1.1.1.22). Catalysed by UDPglucose 6-dehydrogenase: ugdh (111231406).
3) UDP-glucuronate <=> beta-D-Glucuronoside. UDP-glucuronate + ROH <=> UDP + beta-D-Glucuronoside (R01383, EC 2.4.1.17). Catalysed by glucuronosyltransferase: 111217132, 111217152, ugt1a1 (111218881), 111219179, ugt5g1 (111226879), 111228806, 111228807, 111236529, 111238535.
4) beta-D-Glucuronoside => D-Glucuronate. H2O + beta-D-Glucuronoside <=> D-Glucuronate + Alcohol (R01478, EC 3.2.1.31). Catalysed by beta-glucuronidase: gusb (111222159); klotho: kl (111217089).
5) D-Glucuronate <=> L-Gulonate. L-Gulonate + NADP+ <=> D-Glucuronate + NADPH + H+ (R01481, EC 1.1.1.2). Catalysed by alcohol dehydrogenase (NADP+): akr1a1a (111231669), akr1a1b (111232002).
6) L-Gulonate <=> L-Gulono-1,4-lactone. L-Gulono-1,4-lactone + H2O <=> L-Gulonate (R02933, EC 3.1.1.17). Catalysed by gluconolactonase: rgn (111235567).
7) L-Gulono-1,4-lactone => Ascorbate. Reaction R03184 then R00647 or R10053. No gene is listed for this step.

## UDP-GlcA biosynthesis, myo-inositol => GlcA => UDP-GlcA (module M00994, partly present)
1) myo-Inositol => D-Glucuronate. myo-Inositol + Oxygen <=> D-Glucuronate + H2O (R01184, EC 1.13.99.1). Catalysed by inositol oxygenase: miox (111228512).
2) D-Glucuronate <=> D-Glucuronate 1-phosphate. ATP + D-Glucuronate <=> ADP + D-Glucuronate 1-phosphate (R01476, EC 2.7.1.43). Catalysed by glucuronokinase: gkup (111239409).
3) D-Glucuronate 1-phosphate => UDP-glucuronate. Reaction R01381. No gene is listed for this step.

## Further reactions
L-Galactose => L-Galactono-1,4-lactone. L-Galactose + NAD+ <=> L-Galactono-1,4-lactone + NADH + H+ (R07675, EC 1.1.1.122). Catalysed by D-threo-aldose 1-dehydrogenase: hsd17b14 (111217584).
UDP-glucuronate => D-Glucuronate. UDP-glucuronate + H2O <=> UDP + D-Glucuronate (R08615, EC 2.4.1.17). Catalysed by glucuronosyltransferase: 111217132, 111217152, ugt1a1, 111219179, ugt5g1, 111228806, 111228807, 111236529, 111238535.
D-Glucuronolactone <=> D-Glucarate. D-Glucuronolactone + NAD+ + 2 H2O <=> D-Glucarate + NADH + H+ (R02957, EC 1.2.1.3). Catalysed by aldehyde dehydrogenase (NAD+): aldh3a2b (111217232), aldh16a1 (111223768), aldh2 (111225913), 111226283, 111226286; aldehyde dehydrogenase family 9 member A1: aldh9a1b (111228945), 111231960; aldehyde dehydrogenase family 7 member A1: aldh7a1 (111217230).
2,5-Dioxopentanoate <=> 2-Oxoglutarate. 2,5-Dioxopentanoate + NADP+ + H2O <=> 2-Oxoglutarate + NADPH + H+ (R00264, EC 1.2.1.3). Catalysed by aldehyde dehydrogenase (NAD+): aldh3a2b, aldh16a1, aldh2, 111226283, 111226286.
